Neb
Organism: Mus musculus (translated from human by orthology)
Evidence: text mining, prediction, high-throughput screens or automatic expansion of pathway diagrams; not curated as such by hand
Identifier: A0A1B0GSF5

Text-mined or predicted regulation:
Transcription factors without a cited paper, each regulates transcription of Neb: Atf7, Cebpg, E2f5, Gm28047, Ikzf1, Mafg, Meis2, Pbx2, Pknox1, Sox6, Zeb2, Znf24 [ReMap, DoRothEA confidence D]; Bcl11a, Ep300, Hdac2, Nanog, Pou5f1, Yy1 [ENCODE-distal]; Cebpa, Ctcf, E2f1, Egr1, Esr1, Fos, Foxa1, Foxp1, Gata2, Runx1, Tfap2c [PAZAR, DoRothEA confidence D]; Irf9, Pou4f2 [JASPAR, ReMap, DoRothEA confidence C]